Pathway: TGF-beta signaling pathway - Cynoglossus semilaevis (tongue sole)
KEGG pathway csem04350
Organism: Cynoglossus semilaevis (tongue sole) (Eukaryotes > Animals > Fishes > other Teleostei)
Genes are placed on KEGG's reference pathway by orthology. The organism may not use every step.
Class: Environmental Information Processing > Signal transduction

The transforming growth factor-beta (TGF-beta) family members, which include TGF-betas, activins and bone morphogenetic proteins (BMPs), are structurally related secreted cytokines found in species ranging from worms and insects to mammals. A wide spectrum of cellular functions such as proliferation, apoptosis, differentiation and migration are regulated by TGF-beta family members. TGF-beta family member binds to the Type II receptor and recruits Type I, whereby Type II receptor phosphorylates and activates Type I. The Type I receptor, in turn, phosphorylates receptor-activated Smads ( R-Smads: Smad1, Smad2, Smad3, Smad5, and Smad8). Once phosphorylated, R-Smads associate with the co-mediator Smad, Smad4, and the heteromeric complex then translocates into the nucleus. In the nucleus, Smad complexes activate specific genes through cooperative interactions with other DNA-binding and coactivator (or co-repressor) proteins.

Interactions and regulation (reference wiring, genes placed by orthology)
* bmp16 group (bmp16, bmp2b, vstm4b, admp, bmp4, bmp6) activates bmpr1a group (bmpr1a, bmpr1ba, acvr1l, acvr1, 103390150 [BMPR1B]).
* bmpr1a group activates smad1/smad5/smad9 by phosphorylation.
* bmpr1a group binds bmpr2/acvr2a and the complex of 103388134 [HJV] + neo1a.
* inhbb group (inhbb, 103386393 [INHBB], 103389823 [INHBB], 103399339 [INHBB]) activates bmpr1a group.
* The complex of smad4a/smad10a/103397887 [SMAD4] + smad1/smad5/smad9 induces expression of hamp.
* The complex of Fe3+ + tfa activates tfr1b/103396196 [TFRC].
* Fe3+ binds tfa.
* neo1a binds 103388134 [HJV].
* nbl1 inhibits bmp2b group (bmp16, bmp2b, vstm4b, admp, bmp4, bmp5, bmp6, bmp7b, bmp8a, gdf5, gdf6a, gdf6b, amh, 103386095 [BMP7]).
* bmp2b group activates bmpr2.
* chrd inhibits bmp2b group.
* vstm4b group (bmp16, bmp2b, vstm4b, admp, bmp4) activates bmpr1a group.
* smad1/smad5/smad9 activates smad4a/smad10a/103397887 [SMAD4].
* 103392534 [NOG] inhibits bmp2b group.
* 103377099 [BAMBI]/103377111 [BAMBI] inhibits bmpr1a group.
* The complex of smad4a/smad10a/103397887 [SMAD4] + smad1/smad5/smad9 induces expression of id1 group (id1, id2, id3, id4).
* mapk3/103397828 [ERK] inhibits smad1/smad5/smad9 and smad2 group (smad2, smad3a, smad3b, 103397451 [SMAD2]).
* smad2 group activates smad4a/smad10a/103397887 [SMAD4].
* lemd3 inhibits smad1/smad5/smad9 and smad2 group.
* thbs1b/103393533 [THBS1] inhibits ltbp1.
* ltbp1 inhibits tgfb1a group (tgfb1a, tgfb2, tgfb5, tgfb3, 103380810 [TGFB3]).
* tgfb1a group activates tgfbr2b/103391513 [TGFBR2]/103394297 [TGFBR2].
* tgfbr2b/103391513 [TGFBR2]/103394297 [TGFBR2] activates rhoaa group (rhoaa, rhoab, 103385138 [RHOA], 103385834 [RHOA], 103386563 [RHOA]) and ppp2cab group (ppp2cab, ppp2cb, 103378498 [PPP2R1], 103391208 [PPP2C]).
* ppp2cab group activates rps6kb1/103383966 [RPS6KB]/103395203 [RPS6KB] by dephosphorylation.
* rhoaa group activates rock1.
* 103382665 [DCN] inhibits tgfb1a group.
* tnfa indirectly activates smad6b/smad7/103379083 [SMAD6].
* smad6b/smad7/103379083 [SMAD6] inhibits smad2 group and smad1/smad5/smad9.
* smad6b/smad7/103379083 [SMAD6] binds smurf2/smurf1/103393707 [SMURF].
* smurf2/smurf1/103393707 [SMURF] inhibits the complex of tgfbr2b/103391513 [TGFBR2]/103394297 [TGFBR2] + tgfbr1b.
* 103377099 [BAMBI]/103377111 [BAMBI] inhibits tgfbr1b.
* tgfbr1b activates smad2 group by phosphorylation.
* The complex of smad4a/smad10a/103397887 [SMAD4] + smad2 group activates the complex of tfdp1 + e2f4/e2f5/107988599 [E2F4_5] + rbl2/rbl1.
* The complex of tfdp1 + e2f4/e2f5/107988599 [E2F4_5] + rbl2/rbl1 represses expression of mych/103377415 [MYC].
* The complex of skp1 + cul1 + rbx1 inhibits smad2 group.
* skia binds the complex of ncor1 + 103396486 [SKIL] + hdac2/hdac1 + sin3aa/103398642 [SIN3A].
* The complex of skia + ncor1 + 103396486 [SKIL] + hdac2/hdac1 + sin3aa/103398642 [SIN3A] inhibits smad4a/smad10a/103397887 [SMAD4].
* fmodb inhibits tgfb1a group.
* lrrc32/nrros/103391159 [LRRC32] activates tgfb1a group by binding.
* tgif1/tgif2 inhibits smad2 group.
* fsta inhibits 103377347 [INHBA] group (inhbb, 103377347 [INHBA], 103377348 [INHBA], 103386393 [INHBB], 103389823 [INHBB], 103399339 [INHBB]).
* 103377347 [INHBA] group activates acvr2a/103377337 [ACVR2B]/103396513 [ACVR2B].
* 103377347 [INHBA] group inhibits tgfb1a group and ndr2 group (ndr2, 103389498 [NODAL], 103397234 [NODAL], 103398661 [NODAL]).
* ndr2 group activates acvr2a/103377337 [ACVR2B]/103396513 [ACVR2B].
* 103377099 [BAMBI]/103377111 [BAMBI] inhibits acvr1l group (acvr1l, acvr1, acvr1ba, 103385953 [ACVR1B]).
* acvr1l group activates smad2 group by phosphorylation.
* acvr1ba/acvr1c/103385953 [ACVR1B] activates smad2 group by phosphorylation.
* The complex of smad4a/smad10a/103397887 [SMAD4] + smad2 group induces expression of pitx2.

Genes
* skp1 (103394863): S-phase kinase-associated protein 1 [K03094]
* tnfa (103394480): tumor necrosis factor-like [K03156]
* cul1 (103377187): cullin-1 [K03347]
* 103378498: serine/threonine-protein phosphatase 2A 65 kDa regulatory subunit A beta isoform [K03456]
* rbx1 (103393328): E3 ubiquitin-protein ligase RBX1 [K03868; EC 2.3.2.32]
* mapk3 (103393219): mitogen-activated protein kinase 1-like [K04371; EC 2.7.11.24]
* 103397828: LOW QUALITY PROTEIN: mitogen-activated protein kinase 1-like [K04371; EC 2.7.11.24]
* 103377415: LOW QUALITY PROTEIN: transcriptional regulator Myc [K04377]
* mych (103386756): transcriptional regulator Myc-A-like [K04377]
* 103391208: serine/threonine-protein phosphatase 2A catalytic subunit alpha isoform-like [K04382; EC 3.1.3.16]
* ppp2cab (103394862): serine/threonine-protein phosphatase 2A catalytic subunit alpha isoform [K04382; EC 3.1.3.16]
* ppp2cb (103398006): serine/threonine-protein phosphatase 2A catalytic subunit beta isoform [K04382; EC 3.1.3.16]
* tgfbr2b (103388716): TGF-beta receptor type-2-like isoform X1 [K04388; EC 2.7.11.30]
* 103391513: TGF-beta receptor type-2-like [K04388; EC 2.7.11.30]
* 103394297: TGF-beta receptor type-2-like isoform X1 [K04388; EC 2.7.11.30]
* ep300a (103382144): histone acetyltransferase p300-like isoform X1 [K04498; EC 2.3.1.48]
* crebbpa (103384092): CREB-binding protein-like isoform X1 [K04498; EC 2.3.1.48]
* crebbpb (103393050): CREB-binding protein [K04498; EC 2.3.1.48]
* ep300b (103393331): LOW QUALITY PROTEIN: histone acetyltransferase p300 [K04498; EC 2.3.1.48]
* smad2 (103390299): mothers against decapentaplegic homolog 2 [K04500]
* 103397451: mothers against decapentaplegic homolog 2 [K04500]
* smad4a (103390155): mothers against decapentaplegic homolog 4-like [K04501]
* smad10a (103394304): LOW QUALITY PROTEIN: mothers against decapentaplegic homolog 4-like [K04501]
* 103397887: mothers against decapentaplegic homolog 4-like [K04501]
* rhoaa (103384870): rho-related GTP-binding protein RhoA-C [K04513]
* rhoab (103385009): rho-related GTP-binding protein RhoA-B [K04513]
* 103385138: rho-related GTP-binding protein RhoA-D [K04513]
* 103385834: transforming protein RhoA [K04513]
* 103386563: rho-related GTP-binding protein RhoA-D [K04513]
* rock1 (103396393): rho-associated protein kinase 1 isoform X1 [K04514; EC 2.7.11.39]
* ncor1 (103394907): nuclear receptor corepressor 1 isoform X2 [K04650]
* chrd (103377810): chordin [K04657]
* 103392534: noggin-like [K04658]
* 103382665: decorin [K04660]
* fsta (103397739): follistatin precursor [K04661]
* bmp4 (103378831): bone morphogenetic protein 4 [K04662]
* bmp5 (103387426): bone morphogenetic protein 5 [K04663]
* gdf5 (103386209): growth/differentiation factor 5 [K04664]
* amh (103376633): muellerian-inhibiting factor [K04665]
* ndr2 (103381946): nodal homolog [K04666]
* 103389498: nodal homolog [K04666]
* 103397234: nodal homolog [K04666]
* 103398661: nodal homolog [K04666]
* 103377347: inhibin beta A chain-like [K04667]
* 103377348: inhibin beta A chain-like [K04667]
* acvr2a (103389624): activin receptor type-2A isoform X2 [K04670; EC 2.7.11.30]
* bmpr2 (103389452): bone morphogenetic protein receptor type-2 [K04671; EC 2.7.11.30]
* bmpr1a (103386953): bone morphogenetic protein receptor type-1A [K04673; EC 2.7.11.30]
* tgfbr1b (103376883): TGF-beta receptor type-1 [K04674; EC 2.7.11.30]
* acvr1l (103380097): activin receptor type-1-like [K04675; EC 2.7.11.30]
* acvr1 (103392173): activin receptor type-1 [K04675; EC 2.7.11.30]
* smad1 (103383345): mothers against decapentaplegic homolog 1 [K04676]
* 103379083: mothers against decapentaplegic homolog 6 [K04677]
* smad6b (103380245): mothers against decapentaplegic homolog 6 [K04677]
* smurf2 (103383976): E3 ubiquitin-protein ligase SMURF2 isoform X1 [K04678; EC 2.3.2.26]
* smurf1 (103393300): E3 ubiquitin-protein ligase SMURF1 isoform X1 [K04678; EC 2.3.2.26]
* 103393707: E3 ubiquitin-protein ligase SMURF2 isoform X1 [K04678; EC 2.3.2.26]
* id1 (103386330): DNA-binding protein inhibitor ID-1 [K04680]
* rbl2 (103379042): retinoblastoma-like protein 2 [K04681]
* rbl1 (103386787): retinoblastoma-like protein 1 [K04681]
* e2f4 (103379558): transcription factor E2F4 [K04682]
* e2f5 (103396445): transcription factor E2F5-like [K04682]
* 107988599: transcription factor E2F5-like isoform X1 [K04682]
* tfdp1 (103391686): transcription factor Dp-1 [K04683]
* sp1 (103386384): transcription factor Sp1 isoform X1 [K04684]
* pitx2 (103390642): pituitary homeobox 2 [K04686]
* rps6kb1 (103377585): ribosomal protein S6 kinase beta-1 [K04688; EC 2.7.11.1]
* 103383966: ribosomal protein S6 kinase beta-2-like [K04688; EC 2.7.11.1]
* 103395203: ribosomal protein S6 kinase beta-1 isoform X1 [K04688; EC 2.7.11.1]
* hdac2 (103380629): histone deacetylase 2 [K06067; EC 3.5.1.98]
* hdac1 (103382849): histone deacetylase 1 isoform X1 [K06067; EC 3.5.1.98]
* tfr1b (103377341): transferrin receptor protein 1-like [K06503]
* 103396196: transferrin receptor protein 1-like [K06503]
* neo1a (103398436): neogenin [K06766]
* fbn1 (103378839): fibrillin 1 [K06825]
* fmodb (103385500): fibromodulin [K08121]
* 103377099: BMP and activin membrane-bound inhibitor homolog [K10162]
* 103377111: BMP and activin membrane-bound inhibitor homolog [K10162]
* sin3aa (103379999): paired amphipathic helix protein Sin3a isoform X1 [K11644]
* 103398642: paired amphipathic helix protein Sin3a-like [K11644]
* tgfb1a (103377845): transforming growth factor beta-1 [K13375]
* tgfb2 (103388748): transforming growth factor beta-2 [K13376]
* tgfb5 (103390834): transforming growth factor beta-2-like [K13376]
* tgfb3 (103376789): transforming growth factor beta-3 [K13377]
* 103380810: transforming growth factor beta-3-like [K13377]
* acvr1ba (103385074): activin receptor type-1B [K13567; EC 2.7.11.30]
* 103385953: activin receptor type-1B-like [K13567; EC 2.7.11.30]
* acvr1c (103392172): activin receptor type-1C isoform X2 [K13568; EC 2.7.11.30]
* 103390150: bone morphogenetic protein receptor type-1B-like [K13578; EC 2.7.11.30]
* bmpr1ba (103398158): bone morphogenetic protein receptor type-1B isoform X1 [K13578; EC 2.7.11.30]
* 103377337: activin receptor type-2B-like [K13596; EC 2.7.11.30]
* 103396513: activin receptor type-2B [K13596; EC 2.7.11.30]
* tfa (103396068): uncharacterized protein LOC103396068 precursor [K14736]
* bmp6 (103376944): bone morphogenetic protein 6 [K16620]
* bmp7b (103385434): bone morphogenetic protein 7-like [K16621]
* 103386095: bone morphogenetic protein 7-like [K16621]
* bmp8a (103393890): bone morphogenetic protein 8A [K16622]
* smad5 (103391130): mothers against decapentaplegic homolog 5 [K16790]
* smad9 (103395222): mothers against decapentaplegic homolog 9 [K16791]
* thbs1b (103381239): thrombospondin-1-like [K16857]
* 103393533: thrombospondin-1-like [K16857]
* id2 (103377719): DNA-binding protein inhibitor ID-2 isoform X1 [K17693]
* id3 (103378641): LOW QUALITY PROTEIN: DNA-binding protein inhibitor ID-3 [K17694]
* id4 (103388899): DNA-binding protein inhibitor ID-4 [K17695]
* 103396486: ski-like protein [K18499]
* tgif1 (103377523): homeobox protein AKR isoform X1 [K19383]
* lemd3 (103383040): inner nuclear membrane protein Man1 [K19410]
* tgif2 (103386120): flocculation protein FLO11-like isoform X2 [K19553]
* nbl1 (103385845): neuroblastoma suppressor of tumorigenicity 1 [K19558]
* ltbp1 (103387703): latent-transforming growth factor beta-binding protein 1 [K19559]
* smad7 (103390280): mothers against decapentaplegic homolog 7 [K19631]
* gdf6a (103388672): growth/differentiation factor 6-A-like isoform X1 [K20012]
* gdf6b (103393937): growth/differentiation factor 6 [K20012]
* bmp16 (103378059): bone morphogenetic protein 4-like [K21283]
* bmp2b (103381057): bone morphogenetic protein 2 [K21283]
* vstm4b (103382170): bone morphogenetic protein 2-like isoform X4 [K21283]
* admp (103396478): bone morphogenetic protein 2-like [K21283]
* 103386393: inhibin beta B chain-like [K22687]
* 103389823: inhibin beta B chain-like [K22687]
* inhbb (103392376): inhibin beta B chain [K22687]
* 103399339: inhibin beta B chain-like [K22687]
* 103388134: hemojuvelin [K23100]
* hamp (103388082): hepcidin [K23106]
* thsd4 (103379354): thrombospondin type-1 domain-containing protein 4 [K23377]
* adamtsl7 (103383725): thrombospondin type-1 domain-containing protein 4-like [K23377]
* smad3a (103379082): mothers against decapentaplegic homolog 3 isoform X1 [K23605]
* smad3b (103380246): mothers against decapentaplegic homolog 3 [K23605]
* 103391159: transforming growth factor beta activator LRRC32 [K26316]
* lrrc32 (103395344): transforming growth factor beta activator LRRC32 [K26316]
* nrros (103377019): transforming growth factor beta activator LRRC33 [K26317]
* skia (103384737): Ski oncogene [K26503]
